DUMP biosynthesis in Roseovarius spongiae

Class: Pyrimidine metabolism. Proteins placed by automatic annotation (unreviewed entries).

Sub-pathway: dUMP from dCTP (dUTP route)
Step 2 of 2: dUTP diphosphatase (EC 3.6.1.23). Genes: dut (D6850_13100, A0A3A8ATV0)
  dUTP + H2O = dUMP + diphosphate + H(+) [RHEA:10248]
